A KEGG organism pathway
Organism: Gloeobacter violaceus (Prokaryotes > Bacteria > Cyanobacteriota > Gloeobacter)
Genes are placed on KEGG's reference pathway by orthology. The organism may not use every step.

Reactions:
  Urea => Urea-1-carboxylate. ATP + Urea + HCO3- <=> ADP + Orthophosphate + Urea-1-carboxylate (R00774, EC 6.3.4.6). Catalysed by urea/guanidine carboxylase: ORF_ID:gll0958 (gll0958).
  Urea-1-carboxylate => CO2. Urea-1-carboxylate + H2O <=> 2 CO2 + 2 Ammonia (R00005, EC 3.5.1.54). Catalysed by allophanate hydrolase: ORF_ID:glr0961 (glr0961).
  ATP + Guanidine + HCO3- <=> ADP + Orthophosphate + Carboxyguanidine (R13626, EC 6.3.4.26). Catalysed by urea/guanidine carboxylase: ORF_ID:gll0958.
  Carboxyguanidine + H2O <=> Urea-1-carboxylate + Ammonia (R13628, EC 3.5.1.140). Catalysed by carboxyguanidine deiminase: ORF_ID:gll0960 (gll0960); carboxyguanidine deiminase: ORF_ID:gll0959 (gll0959).

This pathway is Atrazine degradation - Gloeobacter violaceus.
KEGG pathway gvi00791
Class: Metabolism > Xenobiotics biodegradation and metabolism
